N(7)-methylguanine-tRNA biosynthesis in Lachancea thermotolerans CBS 6340

Class: tRNA modification. Proteins placed by automatic annotation (unreviewed entries).

Member: tRNA (guanine(46)-N(7))-methyltransferase (EC 2.1.1.33). Genes: TRM8 (KLTH0E10428g, C5DI81)
  guanosine(46) in tRNA + S-adenosyl-L-methionine = N(7)-methylguanosine(46) in tRNA + S-adenosyl-L-homocysteine [RHEA:42708]
Other members. Genes: KLTH0G11462g (C5DMT4)
